Triacylglycerol biosynthesis in Mycolicibacterium doricum

Class: Glycerolipid metabolism. Proteins placed by automatic annotation (unreviewed entries).

Member: diacylglycerol O-acyltransferase (EC 2.3.1.20). Genes: AWC01_08940 (A0A1X1TBX9), AWC01_07875 (A0A1X1TCV4), AWC01_04365 (A0A1X1TIX8)
  an acyl-CoA + a 1,2-diacyl-sn-glycerol = a triacyl-sn-glycerol + CoA [RHEA:10868]
